RNA processing > organelle machinery > pre-mRNA splicing > plastidial RNA splicing > group-II intron splicing > splicing factor (THA8)
Malus domestica, MapMan bin assignment (PLAZA 5.0)

Identifier: 16.11.4.1.1.7
Parent bin: RNA processing > organelle machinery > pre-mRNA splicing > plastidial RNA splicing > group-II intron splicing

Genes assigned to this bin (2):
- MD03G1083200
- MD11G1091300
